Organism: Paraburkholderia aromaticivorans. Proteins placed by automatic annotation (unreviewed entries).

Sub-pathway: glycine from L-threonine
Step 1 of 2: L-threonine 3-dehydrogenase (EC 1.1.1.103). Genes: tdh (CJU94_28655, A0A248VUA1)
  L-threonine + NAD(+) = (2S)-2-amino-3-oxobutanoate + NADH + H(+) [RHEA:13161]
Step 2 of 2: glycine C-acetyltransferase (EC 2.3.1.29). Genes: kbl (CJU94_28650, A0A248VSU1)
  glycine + acetyl-CoA = (2S)-2-amino-3-oxobutanoate + CoA [RHEA:20736]

Pathway: L-threonine degradation via oxydo-reductase pathway (amino-acid degradation) in Paraburkholderia aromaticivorans.
